Acetyl-CoA biosynthesis in Lentilactobacillus parafarraginis F0439

Class: Metabolic intermediate biosynthesis. Proteins placed by automatic annotation (unreviewed entries).

Sub-pathway: acetyl-CoA from acetate
Step 1 of 2: acetate kinase (EC 2.7.2.1). Genes: ackA (HMPREF9103_01536, G9ZP82), ackA (HMPREF9103_02757, G9ZSN8)
  acetate + ATP = acetyl phosphate + ADP [RHEA:11352]
